# Carotenoid biosynthesis - Staphylococcus epidermidis RP62A (MRSE)
KEGG pathway ser00906
Organism: Staphylococcus epidermidis RP62A (MRSE) (Prokaryotes > Bacteria > Bacilli > Staphylococcus)
The steps and any description are KEGG's general ones. This genome's genes are matched to them by orthology.
Class: Metabolism > Metabolism of terpenoids and polyketides

Reactions:
  4,4'-Diaponeurosporen-4-al => 4,4'-Diaponeurosporenic acid. 4,4'-Diaponeurosporen-4-al + Reduced acceptor + Oxygen <=> 4,4'-Diaponeurosporenic acid + Acceptor + H2O (R09728, EC 1.2.99.-). Catalysed by 4,4'-diapolycopenoate synthase / 4,4'-diaponeurosporenal dehydrogenase: aldA-1 (SERP1456).
  4,4'-Diapolycopenedial => 4,4'-Diapolycopene-4,4'-dioate. 4,4'-Diapolycopenedial + 2 H2O + 2 Acceptor <=> 4,4'-Diapolycopene-4,4'-dioate + 2 Reduced acceptor (R11914, EC 1.2.99.10). Catalysed by 4,4'-diapolycopenoate synthase / 4,4'-diaponeurosporenal dehydrogenase: aldA-1.
